Organism: Cohnella candidum 18JY8-7, genome GCF_003713065.1 (Bacilli); 1 of 7 orthologous groups of one pathway present.

- DotG, Type IVB secretion/DNA transfer system protein DotG/IcmE, contains pentapeptide repeats (COG1357): EAV92_RS05650 (WP_123040158.1, 146 aa), EAV92_RS20820 (WP_123042857.1, 288 aa), EAV92_RS21165 (WP_123042918.1, 292 aa)
Not found in this genome: DotC (COG6034), DotD (COG6035), DotE (COG6036), DotF (COG6037), DotH (COG6038), DotN (COG6039)

Pathway or system: Type IVB secretion/DNA transfer system.
